A KEGG organism pathway
Organism: Spirosoma pollinicola (Prokaryotes > Bacteria > Bacteroidota > Spirosoma)
Projected from a reference pathway through KEGG orthologs, so not all of it need apply to this organism.

Reaction sequence 1
(1) 5-(2-Hydroxyethyl)-4-methylthiazole => 4-Methyl-5-(2-phosphooxyethyl)thiazole. ATP + 5-(2-Hydroxyethyl)-4-methylthiazole <=> ADP + 4-Methyl-5-(2-phosphooxyethyl)thiazole (R04448, EC 2.7.1.50). Catalysed by hydroxyethylthiazole kinase: CWM47_08785.
(2) New starting compound: 4-Amino-5-hydroxymethyl-2-methylpyrimidine => 4-Amino-2-methyl-5-(phosphooxymethyl)pyrimidine. ATP + 4-Amino-5-hydroxymethyl-2-methylpyrimidine <=> ADP + 4-Amino-2-methyl-5-(phosphooxymethyl)pyrimidine (R03471, EC 2.7.1.49). Catalysed by hydroxymethylpyrimidine/phosphomethylpyrimidine kinase: thiD (CWM47_08795).
(3) 4-Amino-2-methyl-5-(phosphooxymethyl)pyrimidine => 4-Amino-5-hydroxymethyl-2-methylpyrimidine diphosphate. ATP + 4-Amino-2-methyl-5-(phosphooxymethyl)pyrimidine <=> ADP + 4-Amino-5-hydroxymethyl-2-methylpyrimidine diphosphate (R04509, EC 2.7.4.7). Catalysed by hydroxymethylpyrimidine/phosphomethylpyrimidine kinase: thiD.
(4) 4-Amino-5-hydroxymethyl-2-methylpyrimidine diphosphate + 4-Methyl-5-(2-phosphooxyethyl)thiazole => Thiamin monophosphate. 4-Amino-5-hydroxymethyl-2-methylpyrimidine diphosphate + 4-Methyl-5-(2-phosphooxyethyl)thiazole <=> Diphosphate + Thiamin monophosphate (R03223, EC 2.5.1.3). Catalysed by thiamine-phosphate pyrophosphorylase: thiE (CWM47_08790).

Reaction sequence 2 (genes listed for only part of it)
(1) Glycine + NAD+ => ADP-5-ethyl-4-methylthiazole-2-carboxylate. Reaction R12026. No gene is listed for this step.
(2) ADP-5-ethyl-4-methylthiazole-2-carboxylate => 2-(2-Carboxy-4-methylthiazol-5-yl)ethyl phosphate. Reaction R10711. No gene is listed for this step.
(3) New starting compound: Aminoimidazole ribotide => 4-Amino-2-methyl-5-(phosphooxymethyl)pyrimidine. Reaction R03472. No gene is listed for this step.
(4) 4-Amino-2-methyl-5-(phosphooxymethyl)pyrimidine => 4-Amino-5-hydroxymethyl-2-methylpyrimidine diphosphate. Reaction R04509 (thiD), as in step 3 of reaction sequence 1.
(5) 4-Amino-5-hydroxymethyl-2-methylpyrimidine diphosphate + 2-(2-Carboxy-4-methylthiazol-5-yl)ethyl phosphate => Thiamin monophosphate. 4-Amino-5-hydroxymethyl-2-methylpyrimidine diphosphate + 2-(2-Carboxy-4-methylthiazol-5-yl)ethyl phosphate <=> Thiamin monophosphate + Diphosphate + CO2 (R10712, EC 2.5.1.3). Catalysed by thiamine-phosphate pyrophosphorylase: thiE.
(6) Thiamin monophosphate => Thiamin diphosphate. ATP + Thiamin monophosphate <=> ADP + Thiamin diphosphate (R00617, EC 2.7.4.16). Catalysed by thiamine-monophosphate kinase: thiL (CWM47_14855).

Further reactions
- Glycine => Iminoglycine. Glycine + Oxygen <=> Iminoglycine + Hydrogen peroxide (R07463, EC 1.4.3.19). Catalysed by glycine oxidase: CWM47_09575.
- Thiamin monophosphate => Thiamine. Thiamin monophosphate + H2O <=> Thiamine + Orthophosphate (R02135, EC 3.1.3.1, 3.1.3.100). Catalysed by alkaline phosphatase: CWM47_01240; ribosome biogenesis GTPase / thiamine phosphate phosphatase: rsgA (CWM47_15970).
- Thiamine => Thiamin diphosphate. ATP + Thiamine <=> AMP + Thiamin diphosphate (R00619, EC 2.7.6.2). Catalysed by thiamine pyrophosphokinase: CWM47_00610.
- Thiamin diphosphate => Thiamin monophosphate. Thiamin diphosphate + H2O <=> Thiamin monophosphate + Orthophosphate (R00615, EC 3.6.1.-). Catalysed by ribosome biogenesis GTPase / thiamine phosphate phosphatase: rsgA.
- Thiamin diphosphate => Thiamin triphosphate. Thiamin diphosphate + ADP <=> Thiamin triphosphate + AMP (R11319, EC 2.7.4.3). Catalysed by adenylate kinase: CWM47_11425.
- Thiamine => 4-Amino-5-hydroxymethyl-2-methylpyrimidine + 5-(2-Hydroxyethyl)-4-methylthiazole. Thiamine + H2O <=> 4-Amino-5-hydroxymethyl-2-methylpyrimidine + 5-(2-Hydroxyethyl)-4-methylthiazole + H+ (R02133, EC 3.5.99.2). Catalysed by thiaminase (transcriptional activator TenA): tenA (CWM47_08800).
- 4-Amino-5-aminomethyl-2-methylpyrimidine => 4-Amino-5-hydroxymethyl-2-methylpyrimidine. 4-Amino-5-aminomethyl-2-methylpyrimidine + H2O <=> 4-Amino-5-hydroxymethyl-2-methylpyrimidine + Ammonia (R09993, EC 3.5.99.2). Catalysed by thiaminase (transcriptional activator TenA): tenA.
- D-Glyceraldehyde 3-phosphate + Pyruvate => 1-Deoxy-D-xylulose 5-phosphate. Pyruvate + D-Glyceraldehyde 3-phosphate <=> 1-Deoxy-D-xylulose 5-phosphate + CO2 (R05636, EC 2.2.1.7). Catalysed by 1-deoxy-D-xylulose-5-phosphate synthase: CWM47_10440.
- [Enzyme]-cysteine + L-Cysteine => [Enzyme]-S-sulfanylcysteine. [Enzyme]-cysteine + L-Cysteine <=> [Enzyme]-S-sulfanylcysteine + L-Alanine (R07460, EC 2.8.1.7). Catalysed by cysteine desulfurase: CWM47_04310, CWM47_04965.

This pathway is Thiamine metabolism - Spirosoma pollinicola.
KEGG pathway spir00730
Class: Metabolism > Metabolism of cofactors and vitamins

Modules complete in this genome
- Thiamine salvage pathway, HMP/HET => TMP (M00899)
